PpGpp biosynthesis in Bhargavaea cecembensis DSE10

Class: Purine metabolism. Proteins placed by automatic annotation (unreviewed entries).

Sub-pathway: ppGpp from GTP
Step 1 of 2: GTP diphosphokinase (EC 2.7.6.5). Genes: relA (C772_02116, M7NW24)
  GTP + ATP = guanosine 3'-diphosphate 5'-triphosphate + AMP [RHEA:22088]

Not placed at a step:
Other members. Genes: yjbM (C772_02787, M7NDG1), C772_01162 (M7NIQ1)
